Regulon: BGIOSGA036807 targets
Species: Oryza sativa Indica Group
Database: PlantRegMap
Method: promoter scan with the factor's binding motif, no further support

Genes with the motif in their promoter (979):
BGIOSGA000012, BGIOSGA000034, BGIOSGA000036, BGIOSGA000050, BGIOSGA000078, BGIOSGA000086, BGIOSGA000113, BGIOSGA000167, BGIOSGA000190, BGIOSGA000226, BGIOSGA000231, BGIOSGA000294, BGIOSGA000317, BGIOSGA000338, BGIOSGA000583, BGIOSGA000765, BGIOSGA000775, BGIOSGA000787, BGIOSGA000795, BGIOSGA000845, BGIOSGA000988, BGIOSGA001129, BGIOSGA001133, BGIOSGA001332, BGIOSGA001472,
BGIOSGA001508, BGIOSGA001516, BGIOSGA001580, BGIOSGA001592, BGIOSGA001595, BGIOSGA001617, BGIOSGA001622, BGIOSGA001642, BGIOSGA001644, BGIOSGA001647, BGIOSGA001779, BGIOSGA001780, BGIOSGA001846, BGIOSGA001948, BGIOSGA001969, BGIOSGA001994, BGIOSGA002010, BGIOSGA002014, BGIOSGA002016, BGIOSGA002074, BGIOSGA002199, BGIOSGA002226, BGIOSGA002295, BGIOSGA002330, BGIOSGA002331,
BGIOSGA002332, BGIOSGA002333, BGIOSGA002335, BGIOSGA002337, BGIOSGA002338, BGIOSGA002339, BGIOSGA002340, BGIOSGA002351, BGIOSGA002406, BGIOSGA002411, BGIOSGA002462, BGIOSGA002469, BGIOSGA002476, BGIOSGA002509, BGIOSGA002513, BGIOSGA002612, BGIOSGA002665, BGIOSGA002741, BGIOSGA002750, BGIOSGA002792, BGIOSGA002800, BGIOSGA002815, BGIOSGA002853, BGIOSGA003044, BGIOSGA003126,
BGIOSGA003192, BGIOSGA003271, BGIOSGA003279, BGIOSGA003285, BGIOSGA003301, BGIOSGA003325, BGIOSGA003360, BGIOSGA003378, BGIOSGA003382, BGIOSGA003387, BGIOSGA003471, BGIOSGA003472, BGIOSGA003473, BGIOSGA003482, BGIOSGA003483, BGIOSGA003585, BGIOSGA003618, BGIOSGA003732, BGIOSGA003745, BGIOSGA003748, BGIOSGA003750, BGIOSGA003754, BGIOSGA003789, BGIOSGA003818, BGIOSGA003833,
BGIOSGA003835, BGIOSGA003857, BGIOSGA003881, BGIOSGA003890, BGIOSGA003905, BGIOSGA003946, BGIOSGA004047, BGIOSGA004059, BGIOSGA004068, BGIOSGA004112, BGIOSGA004117, BGIOSGA004147, BGIOSGA004182, BGIOSGA004232, BGIOSGA004295, BGIOSGA004418, BGIOSGA004520, BGIOSGA004556, BGIOSGA004572, BGIOSGA004618, BGIOSGA004624, BGIOSGA004671, BGIOSGA004728, BGIOSGA004768, BGIOSGA004775,
BGIOSGA004862, BGIOSGA004908, BGIOSGA004934, BGIOSGA004989, BGIOSGA005011, BGIOSGA005067, BGIOSGA005183, BGIOSGA005194, BGIOSGA005302, BGIOSGA005326, BGIOSGA005355, BGIOSGA005384, BGIOSGA005390, BGIOSGA005407, BGIOSGA005409, BGIOSGA005429, BGIOSGA005540, BGIOSGA005580, BGIOSGA005581, BGIOSGA005636, BGIOSGA005755, BGIOSGA005786, BGIOSGA005865, BGIOSGA005886, BGIOSGA005918,
BGIOSGA005950, BGIOSGA005981, BGIOSGA006019, BGIOSGA006022, BGIOSGA006081, BGIOSGA006093, BGIOSGA006102, BGIOSGA006135, BGIOSGA006164, BGIOSGA006179, BGIOSGA006262, BGIOSGA006452, BGIOSGA006476, BGIOSGA006488, BGIOSGA006493, BGIOSGA006605, BGIOSGA006613, BGIOSGA006695, BGIOSGA006714, BGIOSGA006744, BGIOSGA006747, BGIOSGA006750, BGIOSGA006752, BGIOSGA006773, BGIOSGA006775,
BGIOSGA006786, BGIOSGA006853, BGIOSGA006907, BGIOSGA006926, BGIOSGA006943, BGIOSGA006948, BGIOSGA007104, BGIOSGA007107, BGIOSGA007182, BGIOSGA007217, BGIOSGA007227, BGIOSGA007330, BGIOSGA007390, BGIOSGA007426, BGIOSGA007430, BGIOSGA007447, BGIOSGA007453, BGIOSGA007466, BGIOSGA007588, BGIOSGA007594, BGIOSGA007627, BGIOSGA007709, BGIOSGA007723, BGIOSGA007726, BGIOSGA007728,
BGIOSGA007757, BGIOSGA007760, BGIOSGA007770, BGIOSGA007790, BGIOSGA007799, BGIOSGA007825, BGIOSGA007849, BGIOSGA007864, BGIOSGA007871, BGIOSGA007917, BGIOSGA007963, BGIOSGA007975, BGIOSGA008002, BGIOSGA008191, BGIOSGA008236, BGIOSGA008239, BGIOSGA008258, BGIOSGA008262, BGIOSGA008291, BGIOSGA008321, BGIOSGA008381, BGIOSGA008405, BGIOSGA008430, BGIOSGA008460, BGIOSGA008525,
BGIOSGA008557, BGIOSGA008563, BGIOSGA008656, BGIOSGA008709, BGIOSGA008735, BGIOSGA008832, BGIOSGA008859, BGIOSGA008885, BGIOSGA008901, BGIOSGA009072, BGIOSGA009284, BGIOSGA009286, BGIOSGA009324, BGIOSGA009332, BGIOSGA009340, BGIOSGA009427, BGIOSGA009441, BGIOSGA009479, BGIOSGA009556, BGIOSGA009603, BGIOSGA009629, BGIOSGA009747, BGIOSGA009757, BGIOSGA009769, BGIOSGA009813,
BGIOSGA009860, BGIOSGA009937, BGIOSGA009940, BGIOSGA010128, BGIOSGA010225, BGIOSGA010324, BGIOSGA010488, BGIOSGA010493, BGIOSGA010603, BGIOSGA010617, BGIOSGA010618, BGIOSGA010619, BGIOSGA010634, BGIOSGA010640, BGIOSGA010641, BGIOSGA010644, BGIOSGA010659, BGIOSGA010660, BGIOSGA010759, BGIOSGA010794, BGIOSGA010798, BGIOSGA010799, BGIOSGA010836, BGIOSGA010977, BGIOSGA010982,
BGIOSGA010993, BGIOSGA011158, BGIOSGA011204, BGIOSGA011225, BGIOSGA011245, BGIOSGA011319, BGIOSGA011321, BGIOSGA011752, BGIOSGA011772, BGIOSGA011806, BGIOSGA011855, BGIOSGA011878, BGIOSGA012049, BGIOSGA012058, BGIOSGA012089, BGIOSGA012127, BGIOSGA012167, BGIOSGA012239, BGIOSGA012254, BGIOSGA012338, BGIOSGA012382, BGIOSGA012386, BGIOSGA012404, BGIOSGA012423, BGIOSGA012428,
BGIOSGA012468, BGIOSGA012473, BGIOSGA012539, BGIOSGA012759, BGIOSGA012790, BGIOSGA012812, BGIOSGA012819, BGIOSGA012851, BGIOSGA012976, BGIOSGA012981, BGIOSGA013082, BGIOSGA013169, BGIOSGA013172, BGIOSGA013187, BGIOSGA013196, BGIOSGA013213, BGIOSGA013231, BGIOSGA013362, BGIOSGA013380, BGIOSGA013445, BGIOSGA013491, BGIOSGA013492, BGIOSGA013568, BGIOSGA013623, BGIOSGA013624,
BGIOSGA013743, BGIOSGA013757, BGIOSGA013784, BGIOSGA013828, BGIOSGA013880, BGIOSGA013930, BGIOSGA013945, BGIOSGA014100, BGIOSGA014163, BGIOSGA014247, BGIOSGA014279, BGIOSGA014283, BGIOSGA014309, BGIOSGA014390, BGIOSGA014428, BGIOSGA014435, BGIOSGA014456, BGIOSGA014512, BGIOSGA014536, BGIOSGA014569, BGIOSGA014579, BGIOSGA014628, BGIOSGA014629, BGIOSGA014640, BGIOSGA014662,
BGIOSGA014737, BGIOSGA014794, BGIOSGA014829, BGIOSGA014859, BGIOSGA014998, BGIOSGA015022, BGIOSGA015070, BGIOSGA015169, BGIOSGA015184, BGIOSGA015186, BGIOSGA015187, BGIOSGA015200, BGIOSGA015207, BGIOSGA015223, BGIOSGA015252, BGIOSGA015283, BGIOSGA015299, BGIOSGA015328, BGIOSGA015350, BGIOSGA015418, BGIOSGA015460, BGIOSGA015514, BGIOSGA015566, BGIOSGA015578, BGIOSGA015619,
BGIOSGA015629, BGIOSGA015678, BGIOSGA015711, BGIOSGA015730, BGIOSGA015766, BGIOSGA015813, BGIOSGA015838, BGIOSGA015866, BGIOSGA015897, BGIOSGA015941, BGIOSGA015964, BGIOSGA016038, BGIOSGA016041, BGIOSGA016128, BGIOSGA016202, BGIOSGA016253, BGIOSGA016280, BGIOSGA016284, BGIOSGA016287, BGIOSGA016309, BGIOSGA016329, BGIOSGA016443, BGIOSGA016482, BGIOSGA016517, BGIOSGA016585,
BGIOSGA016693, BGIOSGA016791, BGIOSGA016828, BGIOSGA016856, BGIOSGA017005, BGIOSGA017134, BGIOSGA017178, BGIOSGA017229, BGIOSGA017236, BGIOSGA017346, BGIOSGA017613, BGIOSGA017642, BGIOSGA017662, BGIOSGA017676, BGIOSGA017741, BGIOSGA017751, BGIOSGA017756, BGIOSGA017766, BGIOSGA017767, BGIOSGA017815, BGIOSGA017975, BGIOSGA017994, BGIOSGA018045, BGIOSGA018066, BGIOSGA018248,
BGIOSGA018263, BGIOSGA018321, BGIOSGA018339, BGIOSGA018362, BGIOSGA018376, BGIOSGA018425, BGIOSGA018475, BGIOSGA018492, BGIOSGA018512, BGIOSGA018514, BGIOSGA018588, BGIOSGA018589, BGIOSGA018590, BGIOSGA018615, BGIOSGA018795, BGIOSGA018806, BGIOSGA018833, BGIOSGA018843, BGIOSGA018873, BGIOSGA018901, BGIOSGA018967, BGIOSGA018971, BGIOSGA018976, BGIOSGA019036, BGIOSGA019066,
BGIOSGA019227, BGIOSGA019235, BGIOSGA019319, BGIOSGA019325, BGIOSGA019393, BGIOSGA019425, BGIOSGA019487, BGIOSGA019492, BGIOSGA019495, BGIOSGA019497, BGIOSGA019500, BGIOSGA019517, BGIOSGA019519, BGIOSGA019526, BGIOSGA019536, BGIOSGA019544, BGIOSGA019598, BGIOSGA019599, BGIOSGA019668, BGIOSGA019688, BGIOSGA019721, BGIOSGA019753, BGIOSGA019875, BGIOSGA019892, BGIOSGA019901,
BGIOSGA019915, BGIOSGA020097, BGIOSGA020166, BGIOSGA020168, BGIOSGA020185, BGIOSGA020193, BGIOSGA020206, BGIOSGA020227, BGIOSGA020342, BGIOSGA020431, BGIOSGA020436, BGIOSGA020474, BGIOSGA020548, BGIOSGA020575, BGIOSGA020601, BGIOSGA020740, BGIOSGA020769, BGIOSGA020876, BGIOSGA020937, BGIOSGA020960, BGIOSGA021081, BGIOSGA021125, BGIOSGA021229, BGIOSGA021238, BGIOSGA021242,
BGIOSGA021281, BGIOSGA021353, BGIOSGA021365, BGIOSGA021369, BGIOSGA021400, BGIOSGA021478, BGIOSGA021591, BGIOSGA021607, BGIOSGA021633, BGIOSGA021750, BGIOSGA021824, BGIOSGA021837, BGIOSGA021859, BGIOSGA021880, BGIOSGA021892, BGIOSGA021931, BGIOSGA021935, BGIOSGA021944, BGIOSGA021960, BGIOSGA022042, BGIOSGA022076, BGIOSGA022103, BGIOSGA022104, BGIOSGA022131, BGIOSGA022201,
BGIOSGA022208, BGIOSGA022223, BGIOSGA022258, BGIOSGA022281, BGIOSGA022437, BGIOSGA022445, BGIOSGA022522, BGIOSGA022572, BGIOSGA022599, BGIOSGA022727, BGIOSGA022733, BGIOSGA022766, BGIOSGA022821, BGIOSGA022856, BGIOSGA022862, BGIOSGA022899, BGIOSGA022957, BGIOSGA023024, BGIOSGA023030, BGIOSGA023060, BGIOSGA023064, BGIOSGA023099, BGIOSGA023116, BGIOSGA023126, BGIOSGA023132,
BGIOSGA023179, BGIOSGA023212, BGIOSGA023241, BGIOSGA023307, BGIOSGA023344, BGIOSGA023380, BGIOSGA023407, BGIOSGA023410, BGIOSGA023422, BGIOSGA023423, BGIOSGA023427, BGIOSGA023492, BGIOSGA023552, BGIOSGA023557, BGIOSGA023564, BGIOSGA023615, BGIOSGA023657, BGIOSGA023717, BGIOSGA023723, BGIOSGA023756, BGIOSGA023766, BGIOSGA023802, BGIOSGA023882, BGIOSGA023934, BGIOSGA023953,
BGIOSGA024008, BGIOSGA024028, BGIOSGA024115, BGIOSGA024124, BGIOSGA024150, BGIOSGA024223, BGIOSGA024233, BGIOSGA024245, BGIOSGA024291, BGIOSGA024307, BGIOSGA024312, BGIOSGA024332, BGIOSGA024336, BGIOSGA024419, BGIOSGA024483, BGIOSGA024485, BGIOSGA024509, BGIOSGA024521, BGIOSGA024535, BGIOSGA024565, BGIOSGA024606, BGIOSGA024683, BGIOSGA024684, BGIOSGA024717, BGIOSGA024746,
BGIOSGA024833, BGIOSGA024909, BGIOSGA024911, BGIOSGA024972, BGIOSGA024980, BGIOSGA025052, BGIOSGA025077, BGIOSGA025092, BGIOSGA025094, BGIOSGA025129, BGIOSGA025184, BGIOSGA025200, BGIOSGA025213, BGIOSGA025225, BGIOSGA025393, BGIOSGA025448, BGIOSGA025483, BGIOSGA025605, BGIOSGA025696, BGIOSGA025734, BGIOSGA025811, BGIOSGA026008, BGIOSGA026015, BGIOSGA026066, BGIOSGA026072,
BGIOSGA026121, BGIOSGA026143, BGIOSGA026151, BGIOSGA026162, BGIOSGA026176, BGIOSGA026188, BGIOSGA026197, BGIOSGA026222, BGIOSGA026300, BGIOSGA026327, BGIOSGA026339, BGIOSGA026387, BGIOSGA026408, BGIOSGA026467, BGIOSGA026550, BGIOSGA026588, BGIOSGA026673, BGIOSGA026684, BGIOSGA026708, BGIOSGA026710, BGIOSGA026722, BGIOSGA026778, BGIOSGA026784, BGIOSGA026874, BGIOSGA026891,
BGIOSGA026936, BGIOSGA026988, BGIOSGA027029, BGIOSGA027053, BGIOSGA027063, BGIOSGA027093, BGIOSGA027101, BGIOSGA027102, BGIOSGA027121, BGIOSGA027160, BGIOSGA027283, BGIOSGA027312, BGIOSGA027329, BGIOSGA027332, BGIOSGA027351, BGIOSGA027484, BGIOSGA027514, BGIOSGA027534, BGIOSGA027594, BGIOSGA027655, BGIOSGA027660, BGIOSGA027722, BGIOSGA027755, BGIOSGA027767, BGIOSGA027802,
BGIOSGA027829, BGIOSGA027831, BGIOSGA027850, BGIOSGA027863, BGIOSGA027882, BGIOSGA027930, BGIOSGA027955, BGIOSGA027982, BGIOSGA028058, BGIOSGA028207, BGIOSGA028234, BGIOSGA028319, BGIOSGA028320, BGIOSGA028357, BGIOSGA028442, BGIOSGA028504, BGIOSGA028517, BGIOSGA028558, BGIOSGA028635, BGIOSGA028637, BGIOSGA028687, BGIOSGA028735, BGIOSGA028745, BGIOSGA028770, BGIOSGA028842,
BGIOSGA028856, BGIOSGA028899, BGIOSGA029005, BGIOSGA029017, BGIOSGA029044, BGIOSGA029048, BGIOSGA029201, BGIOSGA029254, BGIOSGA029271, BGIOSGA029326, BGIOSGA029346, BGIOSGA029394, BGIOSGA029427, BGIOSGA029446, BGIOSGA029475, BGIOSGA029483, BGIOSGA029514, BGIOSGA029577, BGIOSGA029584, BGIOSGA029661, BGIOSGA029764, BGIOSGA029800, BGIOSGA029814, BGIOSGA029820, BGIOSGA029839,
BGIOSGA029851, BGIOSGA029899, BGIOSGA029908, BGIOSGA029909, BGIOSGA030011, BGIOSGA030031, BGIOSGA030123, BGIOSGA030139, BGIOSGA030168, BGIOSGA030214, BGIOSGA030264, BGIOSGA030283, BGIOSGA030336, BGIOSGA030363, BGIOSGA030396, BGIOSGA030415, BGIOSGA030479, BGIOSGA030481, BGIOSGA030485, BGIOSGA030488, BGIOSGA030497, BGIOSGA030554, BGIOSGA030591, BGIOSGA030603, BGIOSGA030613,
BGIOSGA030614, BGIOSGA030646, BGIOSGA030678, BGIOSGA030728, BGIOSGA030730, BGIOSGA030731, BGIOSGA030866, BGIOSGA030887, BGIOSGA030932, BGIOSGA030965, BGIOSGA031082, BGIOSGA031181, BGIOSGA031237, BGIOSGA031294, BGIOSGA031326, BGIOSGA031517, BGIOSGA031586, BGIOSGA031704, BGIOSGA031709, BGIOSGA031746, BGIOSGA031837, BGIOSGA031853, BGIOSGA031918, BGIOSGA031955, BGIOSGA032015,
BGIOSGA032036, BGIOSGA032042, BGIOSGA032088, BGIOSGA032241, BGIOSGA032254, BGIOSGA032259, BGIOSGA032279, BGIOSGA032296, BGIOSGA032304, BGIOSGA032307, BGIOSGA032318, BGIOSGA032352, BGIOSGA032370, BGIOSGA032381, BGIOSGA032416, BGIOSGA032421, BGIOSGA032435, BGIOSGA032464, BGIOSGA032489, BGIOSGA032507, BGIOSGA032545, BGIOSGA032569, BGIOSGA032574, BGIOSGA032577, BGIOSGA032584,
BGIOSGA032599, BGIOSGA032613, BGIOSGA032619, BGIOSGA032669, BGIOSGA032700, BGIOSGA032717, BGIOSGA032723, BGIOSGA032896, BGIOSGA032917, BGIOSGA032967, BGIOSGA032991, BGIOSGA033041, BGIOSGA033051, BGIOSGA033125, BGIOSGA033156, BGIOSGA033159, BGIOSGA033225, BGIOSGA033243, BGIOSGA033304, BGIOSGA033527, BGIOSGA033535, BGIOSGA033574, BGIOSGA033597, BGIOSGA033621, BGIOSGA033625,
BGIOSGA033669, BGIOSGA033679, BGIOSGA033690, BGIOSGA033718, BGIOSGA033778, BGIOSGA033802, BGIOSGA033822, BGIOSGA033872, BGIOSGA033886, BGIOSGA033900, BGIOSGA033913, BGIOSGA033977, BGIOSGA034021, BGIOSGA034023, BGIOSGA034073, BGIOSGA034074, BGIOSGA034144, BGIOSGA034145, BGIOSGA034241, BGIOSGA034263, BGIOSGA034320, BGIOSGA034403, BGIOSGA034457, BGIOSGA034460, BGIOSGA034471,
BGIOSGA034506, BGIOSGA034588, BGIOSGA034624, BGIOSGA034628, BGIOSGA034669, BGIOSGA034677, BGIOSGA034695, BGIOSGA034736, BGIOSGA034858, BGIOSGA034899, BGIOSGA034925, BGIOSGA034954, BGIOSGA034985, BGIOSGA034996, BGIOSGA035034, BGIOSGA035036, BGIOSGA035039, BGIOSGA035049, BGIOSGA035052, BGIOSGA035055, BGIOSGA035073, BGIOSGA035167, BGIOSGA035183, BGIOSGA035190, BGIOSGA035229,
BGIOSGA035249, BGIOSGA035281, BGIOSGA035293, BGIOSGA035317, BGIOSGA035346, BGIOSGA035381, BGIOSGA035483, BGIOSGA035567, BGIOSGA035638, BGIOSGA035678, BGIOSGA035712, BGIOSGA035714, BGIOSGA035732, BGIOSGA035808, BGIOSGA035888, BGIOSGA035894, BGIOSGA035901, BGIOSGA035928, BGIOSGA035958, BGIOSGA035961, BGIOSGA036014, BGIOSGA036036, BGIOSGA036103, BGIOSGA036131, BGIOSGA036179,
BGIOSGA036182, BGIOSGA036200, BGIOSGA036293, BGIOSGA036371, BGIOSGA036381, BGIOSGA036443, BGIOSGA036454, BGIOSGA036553, BGIOSGA036620, BGIOSGA036632, BGIOSGA036692, BGIOSGA036831, BGIOSGA036874, BGIOSGA036876, BGIOSGA036901, BGIOSGA036907, BGIOSGA036910, BGIOSGA036915, BGIOSGA036957, BGIOSGA037035, BGIOSGA037058, BGIOSGA037121, BGIOSGA037146, BGIOSGA037213, BGIOSGA037287,
BGIOSGA037301, BGIOSGA037405, BGIOSGA037408, BGIOSGA037460, BGIOSGA037476, BGIOSGA037486, BGIOSGA037487, BGIOSGA037519, BGIOSGA037521, BGIOSGA037528, BGIOSGA037531, BGIOSGA037547, BGIOSGA037577, BGIOSGA037713, BGIOSGA037720, BGIOSGA037727, BGIOSGA037799, BGIOSGA037848, BGIOSGA037931, BGIOSGA037982, BGIOSGA037987, BGIOSGA038038, BGIOSGA038082, BGIOSGA038125, BGIOSGA038159,
BGIOSGA038294, BGIOSGA038414, BGIOSGA038452, BGIOSGA038592, BGIOSGA038600, BGIOSGA038653, BGIOSGA038659, BGIOSGA038814, BGIOSGA038937, BGIOSGA038976, BGIOSGA039017, BGIOSGA039124, BGIOSGA039159, BGIOSGA039460, BGIOSGA039515, BGIOSGA039597, BGIOSGA039689, BGIOSGA039755, BGIOSGA039809, BGIOSGA039874, BGIOSGA039976, BGIOSGA040006, BGIOSGA040277, BGIOSGA040413, BGIOSGA040430,
BGIOSGA040531, BGIOSGA040618, BGIOSGA040655, BGIOSGA040732
